S-adenosyl-L-methionine cycle

Organism: Amborella trichopoda
Source: Plant Reactome R-ATR-1119501; GO: L-methionine cycle (GO:0033353)

Inferred computationally, by protein orthology, from the curated rice pathway; names of forms and residue numbers follow that pathway's proteins.

Part of: Amino acid metabolism

Steps in order:

1. Adenosylhomocysteinase
AdoHcy + H2O -> LHCYS + Ade-Rib
Location: cytosol
Enzyme or catalyst: HOG1, adenosylhomocysteinase activity (EC 3.13.2.1)
Where:
  AdoHcy = S-adenosyl-L-homocysteine zwitterion
  LHCYS = L-homocysteine
  Ade-Rib = adenosine
Followed by: step 2

2. 5-methyltetrahydropteroyltriglutamate--homocysteine S-methyltransferase
LHCYS + 5-methyltetrahydropteroyltri-L-glutamate -> L-Met + tetrahydropteroyltri-L-glutamate
Location: cytosol
Enzyme or catalyst: ATMS1, 5-methyltetrahydropteroyltriglutamate-homocysteine S-methyltransferase activity (EC 2.1.1.14)
Where:
  5-methyltetrahydropteroyltri-L-glutamate = 5-methyltetrahydropteroyltri-L-glutamic acid
  L-Met = L-methionine zwitterion
  tetrahydropteroyltri-L-glutamate = tetrahydropteroyltri-L-glutamic acid
Follows, from another pathway: cystathionine beta-lyase (in Methionine biosynthesis II)
Followed by: step 3

3. Methionine adenosyltransferase
L-Met + ATP + H2O -> AdoMet + Pi + PPi
Location: cytosol
Enzyme or catalyst: SAM-2, methionine adenosyltransferase activity (EC 2.5.1.6)
Where:
  AdoMet = S-adenosyl-L-methionine zwitterion
Leads on, in another pathway, to: 1-aminocyclopropane-1-carboxylate synthase (in Methionine salvage pathway)

Members (3): ATMS1, HOG1, SAM-2